Organism: Psychromonas ingrahamii 37, genome GCF_000015285.1 (Gammaproteobacteria); 3 of 5 orthologous groups of one pathway present.

- DeoD, Purine-nucleoside phosphorylase (COG0813; EC 2.4.2.1): PING_RS14765 (WP_011771123.1, 236 aa)
  (1) a purine D-ribonucleoside + phosphate = a purine nucleobase + alpha-D-ribose 1-phosphate. (2) a purine 2'-deoxy-D-ribonucleoside + phosphate = a purine nucleobase + 2-deoxy-alpha-D-ribose 1-phosphate
- Apt, Adenine/guanine phosphoribosyltransferases (COG0503; EC 2.4.2.7): PING_RS11745 (WP_011770579.1, 181 aa)
  AMP + diphosphate = 5-phospho-alpha-D-ribose 1-diphosphate + adenine
- Hpt1, Hypoxanthine phosphoribosyltransferase (COG2236; EC  2.4.2.8;EC 2.4.2.22): PING_RS18280 (WP_011771770.1, 187 aa)
  IMP + diphosphate = hypoxanthine + 5-phospho-alpha-D-ribose 1-diphosphate; XMP + diphosphate = xanthine + 5-phospho-alpha-D-ribose 1-diphosphate
Not found in this genome: XapA (COG0005), HptA (COG0634)

Pathway or system: Purine salvage.
